EMBL GEMs Giesbergeria anulus ATCC 35958: Fatty acid activation
Organism: Giesbergeria anulus ATCC 35958
3 reactions and 4 genes.
The model file names no subsystems; reactions are grouped by the subsystem or pathway that their identifiers have in BiGG, VMH, KEGG or MetaCyc, so a group may be only a fragment of its pathway.

1. Fatty acid  CoA ligase  hexadecanoate (FACOAL160), EC 6.2.1.3
   ATP + CoA + Hexadecanoate (n-C16:0) → AMP + Palmitoyl-CoA (n-C16:0CoA) + Diphosphate  (cytosol)
   Genes: WP_091451165.1 or WP_091451275.1 or WP_091456211.1 or WP_091458034.1

2. Fatty acid  CoA ligase  hexadecenoate (FACOAL161)
   ATP + CoA + Hexadecenoate (n-C16:1) → AMP + Hexadecenoyl-CoA (n-C16:1CoA) + Diphosphate  (cytosol)
   Genes: WP_091451165.1 or WP_091451275.1 or WP_091458034.1

3. Fatty acid  CoA ligase  octadecenoate (FACOAL181)
   ATP + CoA + Octadecenoate (n-C18:1) → AMP + Octadecenoyl-CoA (n-C18:1CoA) + Diphosphate  (cytosol)
   Genes: WP_091451165.1 or WP_091451275.1 or WP_091458034.1

Genes: WP_091451165.1, WP_091451275.1, WP_091456211.1, WP_091458034.1